Primary bile acid biosynthesis - Python bivittatus (Burmese python)
KEGG pathway pbi00120
Organism: Python bivittatus (Burmese python) (Eukaryotes > Animals > Reptiles > Squamata)
Genes are placed on KEGG's reference pathway by orthology. The organism may not use every step.
Class: Metabolism > Lipid metabolism

Bile acids are steroid carboxylic acids derived from cholesterol in vertebrates. The primary bile acids, cholic acid and chenodeoxycholic acid, are synthesized in the liver and conjugated with taurine or glycine before secretion via bile into the intestine. The conversion from cholesterol to cholic and chenodeoxycholic acids involves four steps: 1) the initiation of synthesis by 7alpha-hydroxylation of sterol precursors, 2) further modifications to the ring structures, 3) side-chain oxidation and shortening (cleavage) by three carbons, and 4) conjugation of the bile acid with taurine or glycine.

beta-Oxidation, peroxisome, tri/dihydroxycholestanoyl-CoA => choloyl/chenodeoxycholoyl-CoA (module M00862, complete in this genome):
1. (25S)-3alpha,7alpha,12alpha-Trihydroxy-5beta-cholestan-26-oyl-CoA => (24E)-3alpha,7alpha,12alpha-Trihydroxy-5beta-cholest-24-enoyl-CoA. (25S)-3alpha,7alpha,12alpha-Trihydroxy-5beta-cholestan-26-oyl-CoA + Acceptor <=> (24E)-3alpha,7alpha,12alpha-Trihydroxy-5beta-cholest-24-enoyl-CoA + Reduced acceptor (R08735, EC 1.17.99.3). Catalysed by 3alpha,7alpha,12alpha-trihydroxy-5beta-cholestanoyl-CoA 24-hydroxylase: ACOX2 (103062545).
2. (24E)-3alpha,7alpha,12alpha-Trihydroxy-5beta-cholest-24-enoyl-CoA => (24R,25R)-3alpha,7alpha,12alpha,24-Tetrahydroxy-5beta-cholestanoyl-CoA. (24R,25R)-3alpha,7alpha,12alpha,24-Tetrahydroxy-5beta-cholestanoyl-CoA <=> (24E)-3alpha,7alpha,12alpha-Trihydroxy-5beta-cholest-24-enoyl-CoA + H2O (R04813, EC 4.2.1.107). Catalysed by (3R)-3-hydroxyacyl-CoA dehydrogenase / 3a,7a,12a-trihydroxy-5b-cholest-24-enoyl-CoA hydratase / enoyl-CoA hydratase 2: HSD17B4 (103063870).
3. (24R,25R)-3alpha,7alpha,12alpha,24-Tetrahydroxy-5beta-cholestanoyl-CoA => 3alpha,7alpha,12alpha-Trihydroxy-5beta-24-oxocholestanoyl-CoA. (24R,25R)-3alpha,7alpha,12alpha,24-Tetrahydroxy-5beta-cholestanoyl-CoA + NAD+ <=> 3alpha,7alpha,12alpha-Trihydroxy-5beta-24-oxocholestanoyl-CoA + NADH + H+ (R04812, EC 1.1.1.-). Catalysed by (3R)-3-hydroxyacyl-CoA dehydrogenase / 3a,7a,12a-trihydroxy-5b-cholest-24-enoyl-CoA hydratase / enoyl-CoA hydratase 2: HSD17B4.
4. 3alpha,7alpha,12alpha-Trihydroxy-5beta-24-oxocholestanoyl-CoA => Choloyl-CoA. Propanoyl-CoA + Choloyl-CoA <=> CoA + 3alpha,7alpha,12alpha-Trihydroxy-5beta-24-oxocholestanoyl-CoA (R03719, EC 2.3.1.176). Catalysed by sterol carrier protein 2: SCP2 (103053379).
5. New starting compound: (25S)-3alpha,7alpha-Dihydroxy-5beta-cholestanoyl-CoA => (24E)-3alpha,7alpha-Dihydroxy-5beta-cholest-24-enoyl-CoA. (25S)-3alpha,7alpha-Dihydroxy-5beta-cholestanoyl-CoA + Acceptor <=> (24E)-3alpha,7alpha-Dihydroxy-5beta-cholest-24-enoyl-CoA + Reduced acceptor (R08740, EC 1.17.99.3). Catalysed by 3alpha,7alpha,12alpha-trihydroxy-5beta-cholestanoyl-CoA 24-hydroxylase: ACOX2.
6. (24E)-3alpha,7alpha-Dihydroxy-5beta-cholest-24-enoyl-CoA => (24R,25R)-3alpha,7alpha,24-Trihydroxy-5beta-cholestanoyl-CoA. (24E)-3alpha,7alpha-Dihydroxy-5beta-cholest-24-enoyl-CoA + H2O <=> (24R,25R)-3alpha,7alpha,24-Trihydroxy-5beta-cholestanoyl-CoA (R04809, EC 4.2.1.107). Catalysed by (3R)-3-hydroxyacyl-CoA dehydrogenase / 3a,7a,12a-trihydroxy-5b-cholest-24-enoyl-CoA hydratase / enoyl-CoA hydratase 2: HSD17B4.
7. (24R,25R)-3alpha,7alpha,24-Trihydroxy-5beta-cholestanoyl-CoA => 3alpha,7alpha-Dihydroxy-5beta-24-oxocholestanoyl-CoA. (24R,25R)-3alpha,7alpha,24-Trihydroxy-5beta-cholestanoyl-CoA + NAD+ <=> 3alpha,7alpha-Dihydroxy-5beta-24-oxocholestanoyl-CoA + NADH + H+ (R04810, EC 1.1.1.-). Catalysed by (3R)-3-hydroxyacyl-CoA dehydrogenase / 3a,7a,12a-trihydroxy-5b-cholest-24-enoyl-CoA hydratase / enoyl-CoA hydratase 2: HSD17B4.
8. 3alpha,7alpha-Dihydroxy-5beta-24-oxocholestanoyl-CoA => Chenodeoxycholoyl-CoA. Propanoyl-CoA + Chenodeoxycholoyl-CoA <=> CoA + 3alpha,7alpha-Dihydroxy-5beta-24-oxocholestanoyl-CoA (R04811, EC 2.3.1.176). Catalysed by sterol carrier protein 2: SCP2.

Bile acid biosynthesis, cholesterol => cholate/chenodeoxycholate (module M00104, partly present):
1. Cholesterol => 7alpha-Hydroxycholesterol. Cholesterol + Oxygen + [Reduced NADPH---hemoprotein reductase] <=> 7alpha-Hydroxycholesterol + [Oxidized NADPH---hemoprotein reductase] + H2O (R01463, EC 1.14.14.23). Catalysed by cholesterol 7alpha-monooxygenase: CYP7A1 (103055952).
2. 7alpha-Hydroxycholesterol => 7alpha-Hydroxycholest-4-en-3-one. 7alpha-Hydroxycholesterol + NAD+ <=> 7alpha-Hydroxycholest-4-en-3-one + NADH + H+ (R04263, EC 1.1.1.181). Catalysed by cholest-5-ene-3beta,7alpha-diol 3beta-dehydrogenase: HSD3B7 (103058949).
3. 7alpha-Hydroxycholest-4-en-3-one => 4-Cholesten-7alpha,12alpha-diol-3-one. 7alpha-Hydroxycholest-4-en-3-one + [Reduced NADPH---hemoprotein reductase] + Oxygen <=> 4-Cholesten-7alpha,12alpha-diol-3-one + [Oxidized NADPH---hemoprotein reductase] + H2O (R04826, EC 1.14.14.139). Catalysed by sterol 12-alpha-hydroxylase: 103051222, 103065731.
4. 4-Cholesten-7alpha,12alpha-diol-3-one => 7alpha,12alpha-Dihydroxy-5beta-cholestan-3-one. 7alpha,12alpha-Dihydroxy-5beta-cholestan-3-one + NADP+ <=> 4-Cholesten-7alpha,12alpha-diol-3-one + NADPH + H+ (R04823, EC 1.3.1.3). Catalysed by 3-oxo-5-beta-steroid 4-dehydrogenase: AKR1D1 (103055499).
5. 7alpha,12alpha-Dihydroxy-5beta-cholestan-3-one => 3alpha,7alpha,12alpha-Trihydroxy-5beta-cholestane. Reaction R04824 or R04825. No gene is listed for this step.
6. 3alpha,7alpha,12alpha-Trihydroxy-5beta-cholestane => 3alpha,7alpha,12alpha,26-Tetrahydroxy-5beta-cholestane. 3alpha,7alpha,12alpha-Trihydroxy-5beta-cholestane + Oxygen + 2 H+ + 2 Reduced adrenal ferredoxin <=> 3alpha,7alpha,12alpha,26-Tetrahydroxy-5beta-cholestane + H2O + 2 Oxidized adrenal ferredoxin (R04807, EC 1.14.15.15). Catalysed by cholestanetriol 26-monooxygenase: CYP27A1 (103054208).
7. 3alpha,7alpha,12alpha,26-Tetrahydroxy-5beta-cholestane <=> 3alpha,7alpha,12alpha-Trihydroxy-5beta-cholestan-26-al (R08759, EC 1.14.15.15). Catalysed by cholestanetriol 26-monooxygenase: CYP27A1.
8. 3alpha,7alpha,12alpha-Trihydroxy-5beta-cholestan-26-al => 3alpha,7alpha,12alpha-Trihydroxy-5beta-cholestanoate. 3alpha,7alpha,12alpha-Trihydroxy-5beta-cholestan-26-al + Oxygen + 2 H+ + 2 Reduced adrenal ferredoxin <=> 3alpha,7alpha,12alpha-Trihydroxy-5beta-cholestanoate + H2O + 2 Oxidized adrenal ferredoxin (R08761, EC 1.14.15.15). Catalysed by cholestanetriol 26-monooxygenase: CYP27A1.
9. 3alpha,7alpha,12alpha-Trihydroxy-5beta-cholestanoate => (25R)-3alpha,7alpha,12alpha-Trihydroxy-5beta-cholestan-26-oyl-CoA. Reaction R08733. No gene is listed for this step.
10. (25R)-3alpha,7alpha,12alpha-Trihydroxy-5beta-cholestan-26-oyl-CoA <=> (25S)-3alpha,7alpha,12alpha-Trihydroxy-5beta-cholestan-26-oyl-CoA (R08734, EC 5.1.99.4). Catalysed by alpha-methylacyl-CoA racemase: AMACR (103056250).
11. (25S)-3alpha,7alpha,12alpha-Trihydroxy-5beta-cholestan-26-oyl-CoA => (24E)-3alpha,7alpha,12alpha-Trihydroxy-5beta-cholest-24-enoyl-CoA. Reaction R08735 (ACOX2), as in step 1 of module M00862.
12. (24E)-3alpha,7alpha,12alpha-Trihydroxy-5beta-cholest-24-enoyl-CoA => (24R,25R)-3alpha,7alpha,12alpha,24-Tetrahydroxy-5beta-cholestanoyl-CoA. Reaction R04813 (HSD17B4), as in step 2 of module M00862.
13. (24R,25R)-3alpha,7alpha,12alpha,24-Tetrahydroxy-5beta-cholestanoyl-CoA => 3alpha,7alpha,12alpha-Trihydroxy-5beta-24-oxocholestanoyl-CoA. Reaction R04812 (HSD17B4), as in step 3 of module M00862.
14. 3alpha,7alpha,12alpha-Trihydroxy-5beta-24-oxocholestanoyl-CoA => Choloyl-CoA. Reaction R03719 (SCP2), as in step 4 of module M00862.
15. Choloyl-CoA => Cholic acid. Choloyl-CoA + H2O <=> Cholic acid + CoA (R07296, EC 3.1.2.27). Catalysed by bile acid-CoA:amino acid N-acyltransferase: BAAT (103065567); acyl-CoA thioesterase 8: ACOT8 (103055025).
16. From the product of step 2: 7alpha-Hydroxycholest-4-en-3-one => 7alpha-Hydroxy-5beta-cholestan-3-one. 7alpha-Hydroxy-5beta-cholestan-3-one + NADP+ <=> 7alpha-Hydroxycholest-4-en-3-one + NADPH + H+ (R04817, EC 1.3.1.3). Catalysed by 3-oxo-5-beta-steroid 4-dehydrogenase: AKR1D1.
17. 7alpha-Hydroxy-5beta-cholestan-3-one => 3alpha,7alpha-Dihydroxy-5beta-cholestane. Reaction R04818 or R04819. No gene is listed for this step.
18. 3alpha,7alpha-Dihydroxy-5beta-cholestane => 3alpha,7alpha,26-Trihydroxy-5beta-cholestane. 3alpha,7alpha-Dihydroxy-5beta-cholestane + Oxygen + 2 H+ + 2 Reduced adrenal ferredoxin <=> 3alpha,7alpha,26-Trihydroxy-5beta-cholestane + H2O + 2 Oxidized adrenal ferredoxin (R04806, EC 1.14.15.15). Catalysed by cholestanetriol 26-monooxygenase: CYP27A1.
19. 3alpha,7alpha,26-Trihydroxy-5beta-cholestane <=> 3alpha,7alpha-Dihydroxy-5beta-cholestan-26-al (R08758, EC 1.14.15.15). Catalysed by cholestanetriol 26-monooxygenase: CYP27A1.
20. 3alpha,7alpha-Dihydroxy-5beta-cholestan-26-al => 3alpha,7alpha-Dihydroxy-5beta-cholestanate. 3alpha,7alpha-Dihydroxy-5beta-cholestan-26-al + Oxygen + 2 H+ + 2 Reduced adrenal ferredoxin <=> 3alpha,7alpha-Dihydroxy-5beta-cholestanate + H2O + 2 Oxidized adrenal ferredoxin (R08760, EC 1.14.15.15). Catalysed by cholestanetriol 26-monooxygenase: CYP27A1.
21. 3alpha,7alpha-Dihydroxy-5beta-cholestanate => (25R)-3alpha,7alpha-Dihydroxy-5beta-cholestanoyl-CoA. Reaction R08738. No gene is listed for this step.
22. (25R)-3alpha,7alpha-Dihydroxy-5beta-cholestanoyl-CoA <=> (25S)-3alpha,7alpha-Dihydroxy-5beta-cholestanoyl-CoA (R08739, EC 5.1.99.4). Catalysed by alpha-methylacyl-CoA racemase: AMACR.
23. (25S)-3alpha,7alpha-Dihydroxy-5beta-cholestanoyl-CoA => (24E)-3alpha,7alpha-Dihydroxy-5beta-cholest-24-enoyl-CoA. Reaction R08740 (ACOX2), as in step 5 of module M00862.
24. (24E)-3alpha,7alpha-Dihydroxy-5beta-cholest-24-enoyl-CoA => (24R,25R)-3alpha,7alpha,24-Trihydroxy-5beta-cholestanoyl-CoA. Reaction R04809 (HSD17B4), as in step 6 of module M00862.
25. (24R,25R)-3alpha,7alpha,24-Trihydroxy-5beta-cholestanoyl-CoA => 3alpha,7alpha-Dihydroxy-5beta-24-oxocholestanoyl-CoA. Reaction R04810 (HSD17B4), as in step 7 of module M00862.
26. 3alpha,7alpha-Dihydroxy-5beta-24-oxocholestanoyl-CoA => Chenodeoxycholoyl-CoA. Reaction R04811 (SCP2), as in step 8 of module M00862.
27. Chenodeoxycholoyl-CoA => Chenodeoxycholate. Chenodeoxycholate + CoA <=> Chenodeoxycholoyl-CoA + H2O (R03974, EC 3.1.2.27). Catalysed by bile acid-CoA:amino acid N-acyltransferase: BAAT; acyl-CoA thioesterase 8: ACOT8.

Conjugated bile acid biosynthesis, cholate => taurocholate/glycocholate (module M00106, partly present):
1. Cholic acid => Choloyl-CoA. Reaction R02794. No gene is listed for this step.
2. Choloyl-CoA => Taurocholate. Choloyl-CoA + Taurine <=> CoA + Taurocholate (R03720, EC 2.3.1.65). Catalysed by bile acid-CoA:amino acid N-acyltransferase: BAAT.
3. From the product of step 1: Choloyl-CoA => Glycocholate. Choloyl-CoA + Glycine <=> CoA + Glycocholate (R03718, EC 2.3.1.65). Catalysed by bile acid-CoA:amino acid N-acyltransferase: BAAT.

Further reactions:
- Cholesterol => Cerebrosterol. Cholesterol + [Reduced NADPH---hemoprotein reductase] + Oxygen <=> Cerebrosterol + [Oxidized NADPH---hemoprotein reductase] + H2O (R07207, EC 1.14.14.25). Catalysed by cholesterol 24-hydroxylase: CYP46A1 (103060230).
- (24S)-Cholest-5-ene-3beta,7alpha,24-triol => 7alpha,24-Dihydroxy-4-cholesten-3-one. (24S)-Cholest-5-ene-3beta,7alpha,24-triol + NAD+ <=> 7alpha,24-Dihydroxy-4-cholesten-3-one + NADH + H+ (R08721, EC 1.1.1.181). Catalysed by cholest-5-ene-3beta,7alpha-diol 3beta-dehydrogenase: HSD3B7.
- Cholesterol => 25-Hydroxycholesterol. Cholesterol + Reduced acceptor + Oxygen <=> 25-Hydroxycholesterol + Acceptor + H2O (R07218, EC 1.14.99.38). Catalysed by cholesterol 25-hydroxylase: CH25H (103058588).
- 25-Hydroxycholesterol => Cholest-5-ene-3beta,7alpha,25-triol. 25-Hydroxycholesterol + [Reduced NADPH---hemoprotein reductase] + Oxygen <=> Cholest-5-ene-3beta,7alpha,25-triol + [Oxidized NADPH---hemoprotein reductase] + H2O (R07209, EC 1.14.14.29). Catalysed by 25/26-hydroxycholesterol 7alpha-hydroxylase: CYP7B1 (103059038).
- Cholest-5-ene-3beta,7alpha,25-triol => 7alpha,25-Dihydroxy-4-cholesten-3-one. Cholest-5-ene-3beta,7alpha,25-triol + NAD+ <=> 7alpha,25-Dihydroxy-4-cholesten-3-one + NADH + H+ (R08723, EC 1.1.1.181). Catalysed by cholest-5-ene-3beta,7alpha-diol 3beta-dehydrogenase: HSD3B7.
- Cholesterol => Cholest-5-ene-3beta,26-diol. Cholesterol + Oxygen + 2 H+ + 2 Reduced adrenal ferredoxin <=> Cholest-5-ene-3beta,26-diol + H2O + 2 Oxidized adrenal ferredoxin (R08505, EC 1.14.15.15). Catalysed by cholestanetriol 26-monooxygenase: CYP27A1.
- Cholest-5-ene-3beta,26-diol => 7alpha,27-Dihydroxycholesterol. Cholest-5-ene-3beta,26-diol + [Reduced NADPH---hemoprotein reductase] + Oxygen <=> 7alpha,27-Dihydroxycholesterol + [Oxidized NADPH---hemoprotein reductase] + H2O (R07372, EC 1.14.14.23, 1.14.14.29). Catalysed by cholesterol 7alpha-monooxygenase: CYP7A1; 25/26-hydroxycholesterol 7alpha-hydroxylase: CYP7B1.
- 7alpha,27-Dihydroxycholesterol => 7alpha,26-Dihydroxy-4-cholesten-3-one. 7alpha,27-Dihydroxycholesterol + NAD+ <=> 7alpha,26-Dihydroxy-4-cholesten-3-one + NADH + H+ (R08724, EC 1.1.1.181). Catalysed by cholest-5-ene-3beta,7alpha-diol 3beta-dehydrogenase: HSD3B7.
- 3beta-Hydroxy-5-cholestenoate => 3beta,7alpha-Dihydroxy-5-cholestenoate. 3beta-Hydroxy-5-cholestenoate + Oxygen + NADPH + H+ <=> 3beta,7alpha-Dihydroxy-5-cholestenoate + NADP+ + H2O (R08727, EC 1.14.14.29). Catalysed by 25/26-hydroxycholesterol 7alpha-hydroxylase: CYP7B1.
- 3beta,7alpha-Dihydroxy-5-cholestenoate => 7alpha-Hydroxy-3-oxo-4-cholestenoate. 3beta,7alpha-Dihydroxy-5-cholestenoate + NAD+ <=> 7alpha-Hydroxy-3-oxo-4-cholestenoate + NADH + H+ (R08728, EC 1.1.1.181). Catalysed by cholest-5-ene-3beta,7alpha-diol 3beta-dehydrogenase: HSD3B7.
- 3alpha,7alpha-Dihydroxy-5beta-cholestane => 3alpha,7alpha,12alpha-Trihydroxy-5beta-cholestane. 3alpha,7alpha-Dihydroxy-5beta-cholestane + [Reduced NADPH---hemoprotein reductase] + Oxygen <=> 3alpha,7alpha,12alpha-Trihydroxy-5beta-cholestane + [Oxidized NADPH---hemoprotein reductase] + H2O (R07204, EC 1.14.14.139). Catalysed by sterol 12-alpha-hydroxylase: 103051222, 103065731.
- Glycine + Chenodeoxycholoyl-CoA => Glycochenodeoxycholate. Chenodeoxycholoyl-CoA + Glycine <=> Glycochenodeoxycholate + CoA (R08744, EC 2.3.1.65). Catalysed by bile acid-CoA:amino acid N-acyltransferase: BAAT.
- Taurine + Chenodeoxycholoyl-CoA => Taurochenodeoxycholate. Chenodeoxycholoyl-CoA + Taurine <=> Taurochenodeoxycholate + CoA (R08745, EC 2.3.1.65). Catalysed by bile acid-CoA:amino acid N-acyltransferase: BAAT.

Compounds on the reference map, across all species:
Glycine; Cholesterol; Taurine; Cholic acid; 3alpha,7alpha,12alpha-Trihydroxy-5beta-cholestan-26-al; Choloyl-CoA; Glycocholate; Chenodeoxycholate; 7alpha-Hydroxycholesterol; 3alpha,7alpha-Dihydroxy-5beta-cholestanate; 3alpha,7alpha,12alpha-Trihydroxy-5beta-cholestanoate; Taurocholate; Chenodeoxycholoyl-CoA; 3alpha,7alpha,26-Trihydroxy-5beta-cholestane; 3alpha,7alpha-Dihydroxy-5beta-cholestan-26-al; 3alpha,7alpha,12alpha,26-Tetrahydroxy-5beta-cholestane; (24E)-3alpha,7alpha-Dihydroxy-5beta-cholest-24-enoyl-CoA; (24R,25R)-3alpha,7alpha,24-Trihydroxy-5beta-cholestanoyl-CoA; 3alpha,7alpha-Dihydroxy-5beta-24-oxocholestanoyl-CoA; 7alpha-Hydroxy-5beta-cholestan-3-one; 3alpha,7alpha-Dihydroxy-5beta-cholestane; 7alpha,12alpha-Dihydroxy-5beta-cholestan-3-one; 3alpha,7alpha,12alpha-Trihydroxy-5beta-cholestane; 7alpha-Hydroxycholest-4-en-3-one; (24E)-3alpha,7alpha,12alpha-Trihydroxy-5beta-cholest-24-enoyl-CoA; Taurochenodeoxycholate; Glycochenodeoxycholate; 3alpha,7alpha,12alpha-Trihydroxy-5beta-24-oxocholestanoyl-CoA; 5beta-Cyprinolsulfate; 7alpha,27-Dihydroxycholesterol; Cerebrosterol; (24S)-Cholest-5-ene-3beta,7alpha,24-triol; 25-Hydroxycholesterol; Cholest-5-ene-3beta,7alpha,25-triol; Cholest-5-ene-3beta,26-diol; (25R)-3alpha,7alpha,12alpha-Trihydroxy-5beta-cholestan-26-oyl-CoA; (24R,25R)-3alpha,7alpha,12alpha,24-Tetrahydroxy-5beta-cholestanoyl-CoA; 7alpha,24-Dihydroxy-4-cholesten-3-one; 7alpha,25-Dihydroxy-4-cholesten-3-one; 3beta-Hydroxy-5-cholestenoate; 3beta,7alpha-Dihydroxy-5-cholestenoate; 7alpha,26-Dihydroxy-4-cholesten-3-one; 7alpha-Hydroxy-3-oxo-4-cholestenoate; 4-Cholesten-7alpha,12alpha-diol-3-one; (25S)-3alpha,7alpha,12alpha-Trihydroxy-5beta-cholestan-26-oyl-CoA; (25R)-3alpha,7alpha-Dihydroxy-5beta-cholestanoyl-CoA; (25S)-3alpha,7alpha-Dihydroxy-5beta-cholestanoyl-CoA

Modules complete in this genome:
- beta-Oxidation, peroxisome, tri/dihydroxycholestanoyl-CoA => choloyl/chenodeoxycholoyl-CoA (M00862)

Related pathways:
- Steroid biosynthesis
